Glycosphingolipid biosynthesis - ganglio series - Malus sylvestris (European crab apple)
KEGG pathway msyl00604
Organism: Malus sylvestris (European crab apple) (Eukaryotes > Plants > Eudicots > Rose family)
Projected from a reference pathway through KEGG orthologs, so not all of it need apply to this organism.
Class: Metabolism > Glycan biosynthesis and metabolism

## Reactions
  GM1 => GM2. GM1 + H2O <=> GM2 + D-Galactose (R06010, EC 3.2.1.23). Catalysed by beta-galactosidase: BGAL17 (126634361).
  GM2 => GM3. GM2 + H2O <=> GM3 + N-Acetyl-D-galactosamine (R06004, EC 3.2.1.52). Catalysed by hexosaminidase: HEXO2 (126584514), 126622899, 126629483.
